Organism: Rattus norvegicus

Receptors in cell-cell communication lists:
Lrp4 (Low-density lipoprotein receptor-related protein 4): listed by ConnectomeDB2025; inferred from the human pair; PMID 19116665
Lrp6: listed by ConnectomeDB2025; inferred from the human pair; PMID 12900447, 19553665

Ligand: Sostdc1
Protein name: Sclerostin domain-containing protein 1